Gluconeogenesis in Dokdonia pacifica

Class: Carbohydrate biosynthesis. Proteins placed by automatic annotation (unreviewed entries).

Member: glucose-6-phosphate isomerase (EC 5.3.1.9). Genes: pgi (SAMN06265376_101602, A0A238W212)
  alpha-D-glucose 6-phosphate = beta-D-fructose 6-phosphate [RHEA:11816]
Member: triose-phosphate isomerase (EC 5.3.1.1). Genes: tpiA (SAMN06265376_106396, A0A239BRY5)
  D-glyceraldehyde 3-phosphate = dihydroxyacetone phosphate [RHEA:18585]
Member: phosphoenolpyruvate carboxykinase (ATP) (EC 4.1.1.49). Genes: pckA (SAMN06265376_1011449, A0A238WT90)
  oxaloacetate + ATP = phosphoenolpyruvate + ADP + CO2 [RHEA:18617]
